Toluene degradation - Actinacidiphila reveromycinica
KEGG pathway arev00623
Organism: Actinacidiphila reveromycinica (Prokaryotes > Bacteria > Actinomycetota > Actinacidiphila)
Projected from a reference pathway through KEGG orthologs, so not all of it need apply to this organism.
Class: Metabolism > Xenobiotics biodegradation and metabolism

Toluene degradation, toluene => benzoate (module M00538, partly present)
1) Toluene => Benzyl alcohol. Reaction R02550. No gene is listed for this step.
2) Benzyl alcohol => Benzaldehyde. Benzyl alcohol + NAD+ <=> Benzaldehyde + NADH + H+ (R01763, EC 1.1.1.90). Catalysed by aryl-alcohol dehydrogenase: RVR_57, revE (RVR_8630).
3) Benzaldehyde => Benzoate. Benzaldehyde + NAD+ + H2O <=> Benzoate + NADH + H+ (R01419, EC 1.2.1.28). Catalysed by benzaldehyde dehydrogenase (NAD): RVR_9969.

Further reactions
- 3-Hydroxybenzaldehyde => 3-Hydroxybenzoate. 3-Hydroxybenzaldehyde + NAD+ + H2O <=> 3-Hydroxybenzoate + NADH + H+ (R07667, EC 1.2.1.28). Catalysed by benzaldehyde dehydrogenase (NAD): RVR_9969.
- 4-Hydroxybenzaldehyde => 4-Hydroxybenzoate. 4-Hydroxybenzaldehyde + NAD+ + H2O <=> 4-Hydroxybenzoate + NADH + H+ (R01293, EC 1.2.1.28). Catalysed by benzaldehyde dehydrogenase (NAD): RVR_9969.
- 3-Chloro-2-methyldienelactone => 3-Chloro-2-methylmaleylacetate. 3-Chloro-2-methyldienelactone + H2O <=> 3-Chloro-2-methylmaleylacetate (R09220, EC 3.1.1.45). Catalysed by carboxymethylenebutenolidase: RVR_4100.
- 2-Chloro-5-methyl-cis-dienelactone => 2-Chloro-5-methylmaleylacetate. 2-Chloro-5-methyl-cis-dienelactone + H2O <=> 2-Chloro-5-methylmaleylacetate (R09222, EC 3.1.1.45). Catalysed by carboxymethylenebutenolidase: RVR_4100.
